# Fatty acid degradation - Gordonia insulae
KEGG pathway gom00071
Organism: Gordonia insulae (Prokaryotes > Bacteria > Actinomycetota > Gordonia)
Genes are placed on KEGG's reference pathway by orthology. The organism may not use every step.
Class: Metabolism > Lipid metabolism

## beta-Oxidation (module M00087, complete in this genome)
1. Palmitoyl-CoA => trans-Hexadec-2-enoyl-CoA. Palmitoyl-CoA + FAD <=> trans-Hexadec-2-enoyl-CoA + FADH2 (R01279, EC 1.3.3.6, 1.3.8.7, 1.3.8.8). Catalysed by acyl-CoA oxidase: acrC_8 (D7316_04605); acyl-CoA dehydrogenase: acrC_1 (D7316_00799), carC_1 (D7316_01060), acrC_4 (D7316_02044), bcd_1 (D7316_02115), bbsG_1 (D7316_02137), acrC_6 (D7316_02183), bbsG_2 (D7316_02363), mmgC_10 (D7316_02372), D7316_02377, bbsG_3 (D7316_02495), carC_6 (D7316_03003), D7316_03225, bcd_2 (D7316_03594), bbsG_4 (D7316_03675), mmgC_12 (D7316_04267), mmgC_13 (D7316_04268), mmgC_16 (D7316_04884), carC_9 (D7316_05225); long-chain-acyl-CoA dehydrogenase: mmgC_2 (D7316_00515), mmgC_6 (D7316_02178), mmgC_9 (D7316_02291), carC_7 (D7316_03113), acrC_7 (D7316_03727).
2. trans-Hexadec-2-enoyl-CoA <=> (S)-3-Hydroxyhexadecanoyl-CoA. (S)-3-Hydroxyhexadecanoyl-CoA <=> trans-Hexadec-2-enoyl-CoA + H2O (R04738, EC 4.2.1.17). Catalysed by enoyl-CoA hydratase: D7316_02049, echA8_2 (D7316_02607), D7316_05417; 3-hydroxyacyl-CoA dehydrogenase / enoyl-CoA hydratase / 3-hydroxybutyryl-CoA epimerase: fadJ (D7316_02987).
3. (S)-3-Hydroxyhexadecanoyl-CoA <=> 3-Oxopalmitoyl-CoA. (S)-3-Hydroxyhexadecanoyl-CoA + NAD+ <=> 3-Oxopalmitoyl-CoA + NADH + H+ (R04737, EC 1.1.1.35). Catalysed by 3-hydroxyacyl-CoA dehydrogenase / enoyl-CoA hydratase / 3-hydroxybutyryl-CoA epimerase: fadJ.
4. 3-Oxopalmitoyl-CoA <=> Tetradecanoyl-CoA + Acetyl-CoA. Tetradecanoyl-CoA + Acetyl-CoA <=> CoA + 3-Oxopalmitoyl-CoA (R03991, EC 2.3.1.16). Catalysed by acetyl-CoA acyltransferase: paaJ_1 (D7316_02062), fadA_1 (D7316_02097), paaJ_2 (D7316_02288), paaJ_3 (D7316_02373), fadA_4 (D7316_02486), fadA_5 (D7316_02520), fadA_7 (D7316_03111), fadA5_1 (D7316_03223), fadA_8 (D7316_03580), fadA5_2 (D7316_04489), fadA5_3 (D7316_04512).
5. Tetradecanoyl-CoA => trans-Tetradec-2-enoyl-CoA. Tetradecanoyl-CoA + FAD <=> trans-Tetradec-2-enoyl-CoA + FADH2 (R03990, EC 1.3.3.6, 1.3.8.7, 1.3.8.8). Catalysed by acyl-CoA oxidase: acrC_8; acyl-CoA dehydrogenase: acrC_1, carC_1, acrC_4, bcd_1, bbsG_1, acrC_6, bbsG_2, mmgC_10, D7316_02377, bbsG_3, carC_6, D7316_03225, bcd_2, bbsG_4, mmgC_12, mmgC_13, mmgC_16, carC_9; long-chain-acyl-CoA dehydrogenase: mmgC_2, mmgC_6, mmgC_9, carC_7, acrC_7.
6. trans-Tetradec-2-enoyl-CoA <=> (S)-3-Hydroxytetradecanoyl-CoA. (S)-3-Hydroxytetradecanoyl-CoA <=> trans-Tetradec-2-enoyl-CoA + H2O (R04740, EC 4.2.1.17). Catalysed by enoyl-CoA hydratase: D7316_02049, echA8_2, D7316_05417; 3-hydroxyacyl-CoA dehydrogenase / enoyl-CoA hydratase / 3-hydroxybutyryl-CoA epimerase: fadJ.
7. (S)-3-Hydroxytetradecanoyl-CoA <=> 3-Oxotetradecanoyl-CoA. (S)-3-Hydroxytetradecanoyl-CoA + NAD+ <=> 3-Oxotetradecanoyl-CoA + NADH (R04739, EC 1.1.1.35). Catalysed by 3-hydroxyacyl-CoA dehydrogenase / enoyl-CoA hydratase / 3-hydroxybutyryl-CoA epimerase: fadJ.
8. 3-Oxotetradecanoyl-CoA <=> Lauroyl-CoA + Acetyl-CoA. Lauroyl-CoA + Acetyl-CoA <=> CoA + 3-Oxotetradecanoyl-CoA (R03858, EC 2.3.1.16). Catalysed by acetyl-CoA acyltransferase: paaJ_1, fadA_1, paaJ_2, paaJ_3, fadA_4, fadA_5, fadA_7, fadA5_1, fadA_8, fadA5_2, fadA5_3.
9. Lauroyl-CoA => 2-trans-Dodecenoyl-CoA. Lauroyl-CoA + FAD <=> 2-trans-Dodecenoyl-CoA + FADH2 (R03857, EC 1.3.3.6, 1.3.8.7, 1.3.8.8). Catalysed by acyl-CoA oxidase: acrC_8; acyl-CoA dehydrogenase: acrC_1, carC_1, acrC_4, bcd_1, bbsG_1, acrC_6, bbsG_2, mmgC_10, D7316_02377, bbsG_3, carC_6, D7316_03225, bcd_2, bbsG_4, mmgC_12, mmgC_13, mmgC_16, carC_9; long-chain-acyl-CoA dehydrogenase: mmgC_2, mmgC_6, mmgC_9, carC_7, acrC_7.
10. 2-trans-Dodecenoyl-CoA <=> (S)-3-Hydroxydodecanoyl-CoA. (S)-3-Hydroxydodecanoyl-CoA <=> 2-trans-Dodecenoyl-CoA + H2O (R04170, EC 4.2.1.17). Catalysed by enoyl-CoA hydratase: D7316_02049, echA8_2, D7316_05417; 3-hydroxyacyl-CoA dehydrogenase / enoyl-CoA hydratase / 3-hydroxybutyryl-CoA epimerase: fadJ.
11. (S)-3-Hydroxydodecanoyl-CoA <=> 3-Oxododecanoyl-CoA. (S)-3-Hydroxydodecanoyl-CoA + NAD+ <=> 3-Oxododecanoyl-CoA + NADH + H+ (R04741, EC 1.1.1.35). Catalysed by 3-hydroxyacyl-CoA dehydrogenase / enoyl-CoA hydratase / 3-hydroxybutyryl-CoA epimerase: fadJ.
12. 3-Oxododecanoyl-CoA <=> Decanoyl-CoA + Acetyl-CoA. Decanoyl-CoA + Acetyl-CoA <=> CoA + 3-Oxododecanoyl-CoA (R04742, EC 2.3.1.16). Catalysed by acetyl-CoA acyltransferase: paaJ_1, fadA_1, paaJ_2, paaJ_3, fadA_4, fadA_5, fadA_7, fadA5_1, fadA_8, fadA5_2, fadA5_3.
13. Decanoyl-CoA => trans-Dec-2-enoyl-CoA. Decanoyl-CoA + FAD <=> trans-Dec-2-enoyl-CoA + FADH2 (R04754, EC 1.3.3.6, 1.3.8.7, 1.3.8.8). Catalysed by acyl-CoA oxidase: acrC_8; acyl-CoA dehydrogenase: acrC_1, carC_1, acrC_4, bcd_1, bbsG_1, acrC_6, bbsG_2, mmgC_10, D7316_02377, bbsG_3, carC_6, D7316_03225, bcd_2, bbsG_4, mmgC_12, mmgC_13, mmgC_16, carC_9; long-chain-acyl-CoA dehydrogenase: mmgC_2, mmgC_6, mmgC_9, carC_7, acrC_7.
14. trans-Dec-2-enoyl-CoA <=> (S)-Hydroxydecanoyl-CoA. (S)-Hydroxydecanoyl-CoA <=> trans-Dec-2-enoyl-CoA + H2O (R04744, EC 4.2.1.17). Catalysed by enoyl-CoA hydratase: D7316_02049, echA8_2, D7316_05417; 3-hydroxyacyl-CoA dehydrogenase / enoyl-CoA hydratase / 3-hydroxybutyryl-CoA epimerase: fadJ.
15. (S)-Hydroxydecanoyl-CoA <=> 3-Oxodecanoyl-CoA. Reaction R04743. No gene is listed for this step.
16. 3-Oxodecanoyl-CoA <=> Octanoyl-CoA + Acetyl-CoA. Octanoyl-CoA + Acetyl-CoA <=> CoA + 3-Oxodecanoyl-CoA (R03778, EC 2.3.1.16). Catalysed by acetyl-CoA acyltransferase: paaJ_1, fadA_1, paaJ_2, paaJ_3, fadA_4, fadA_5, fadA_7, fadA5_1, fadA_8, fadA5_2, fadA5_3.
17. Octanoyl-CoA => trans-Oct-2-enoyl-CoA. Octanoyl-CoA + FAD <=> trans-Oct-2-enoyl-CoA + FADH2 (R03777, EC 1.3.3.6, 1.3.8.7, 1.3.8.8). Catalysed by acyl-CoA oxidase: acrC_8; acyl-CoA dehydrogenase: acrC_1, carC_1, acrC_4, bcd_1, bbsG_1, acrC_6, bbsG_2, mmgC_10, D7316_02377, bbsG_3, carC_6, D7316_03225, bcd_2, bbsG_4, mmgC_12, mmgC_13, mmgC_16, carC_9; long-chain-acyl-CoA dehydrogenase: mmgC_2, mmgC_6, mmgC_9, carC_7, acrC_7.
18. trans-Oct-2-enoyl-CoA <=> (S)-3-Hydroxyoctanoyl-CoA. (S)-3-Hydroxyoctanoyl-CoA <=> trans-Oct-2-enoyl-CoA + H2O (R04746, EC 4.2.1.17). Catalysed by enoyl-CoA hydratase: D7316_02049, echA8_2, D7316_05417; 3-hydroxyacyl-CoA dehydrogenase / enoyl-CoA hydratase / 3-hydroxybutyryl-CoA epimerase: fadJ.
19. (S)-3-Hydroxyoctanoyl-CoA <=> 3-Oxooctanoyl-CoA. (S)-3-Hydroxyoctanoyl-CoA + NAD+ <=> 3-Oxooctanoyl-CoA + NADH + H+ (R04745, EC 1.1.1.35). Catalysed by 3-hydroxyacyl-CoA dehydrogenase / enoyl-CoA hydratase / 3-hydroxybutyryl-CoA epimerase: fadJ.
20. 3-Oxooctanoyl-CoA <=> Hexanoyl-CoA + Acetyl-CoA. Hexanoyl-CoA + Acetyl-CoA <=> CoA + 3-Oxooctanoyl-CoA (R04747, EC 2.3.1.16). Catalysed by acetyl-CoA acyltransferase: paaJ_1, fadA_1, paaJ_2, paaJ_3, fadA_4, fadA_5, fadA_7, fadA5_1, fadA_8, fadA5_2, fadA5_3.
21. Hexanoyl-CoA => trans-Hex-2-enoyl-CoA. Hexanoyl-CoA + FAD <=> trans-Hex-2-enoyl-CoA + FADH2 (R04751, EC 1.3.3.6, 1.3.8.7, 1.3.8.8). Catalysed by acyl-CoA oxidase: acrC_8; acyl-CoA dehydrogenase: acrC_1, carC_1, acrC_4, bcd_1, bbsG_1, acrC_6, bbsG_2, mmgC_10, D7316_02377, bbsG_3, carC_6, D7316_03225, bcd_2, bbsG_4, mmgC_12, mmgC_13, mmgC_16, carC_9; long-chain-acyl-CoA dehydrogenase: mmgC_2, mmgC_6, mmgC_9, carC_7, acrC_7.
22. trans-Hex-2-enoyl-CoA <=> (S)-Hydroxyhexanoyl-CoA. (S)-Hydroxyhexanoyl-CoA <=> trans-Hex-2-enoyl-CoA + H2O (R04749, EC 4.2.1.17). Catalysed by enoyl-CoA hydratase: D7316_02049, echA8_2, D7316_05417; 3-hydroxyacyl-CoA dehydrogenase / enoyl-CoA hydratase / 3-hydroxybutyryl-CoA epimerase: fadJ.
23. (S)-Hydroxyhexanoyl-CoA <=> 3-Oxohexanoyl-CoA. (S)-Hydroxyhexanoyl-CoA + NAD+ <=> 3-Oxohexanoyl-CoA + NADH + H+ (R04748, EC 1.1.1.35). Catalysed by 3-hydroxyacyl-CoA dehydrogenase / enoyl-CoA hydratase / 3-hydroxybutyryl-CoA epimerase: fadJ.
24. 3-Oxohexanoyl-CoA <=> Butanoyl-CoA + Acetyl-CoA. Acetyl-CoA + Butanoyl-CoA <=> CoA + 3-Oxohexanoyl-CoA (R01177, EC 2.3.1.16, 2.3.1.9). Catalysed by acetyl-CoA C-acetyltransferase: D7316_00460, pcaF (D7316_01617), bktB (D7316_01927), D7316_02053, fadA_2 (D7316_02117), thlA_1 (D7316_02280), fadA_3 (D7316_02345), thlA_2 (D7316_02399), fadI_3 (D7316_02929), fadA_6 (D7316_02988), D7316_04308, D7316_04516, caiD_13 (D7316_05331), fadA5_2, fadA5_3; acetyl-CoA acyltransferase: paaJ_1, fadA_1, paaJ_2, paaJ_3, fadA_4, fadA_5, fadA_7, fadA5_1, fadA_8, fadA5_2, fadA5_3.
25. Butanoyl-CoA => Crotonoyl-CoA. Butanoyl-CoA + FAD <=> FADH2 + Crotonoyl-CoA (R01175, EC 1.3.3.6, 1.3.8.7). Catalysed by acyl-CoA oxidase: acrC_8; acyl-CoA dehydrogenase: acrC_1, carC_1, acrC_4, bcd_1, bbsG_1, acrC_6, bbsG_2, mmgC_10, D7316_02377, bbsG_3, carC_6, D7316_03225, bcd_2, bbsG_4, mmgC_12, mmgC_13, mmgC_16, carC_9.
26. Crotonoyl-CoA <=> (S)-3-Hydroxybutanoyl-CoA. (S)-3-Hydroxybutanoyl-CoA <=> Crotonoyl-CoA + H2O (R03026, EC 4.2.1.17). Catalysed by enoyl-CoA hydratase: D7316_02049, echA8_2, D7316_05417; 3-hydroxyacyl-CoA dehydrogenase / enoyl-CoA hydratase / 3-hydroxybutyryl-CoA epimerase: fadJ.
27. (S)-3-Hydroxybutanoyl-CoA <=> Acetoacetyl-CoA. (S)-3-Hydroxybutanoyl-CoA + NAD+ <=> Acetoacetyl-CoA + NADH + H+ (R01975, EC 1.1.1.35). Catalysed by 3-hydroxyacyl-CoA dehydrogenase / enoyl-CoA hydratase / 3-hydroxybutyryl-CoA epimerase: fadJ.
28. Acetoacetyl-CoA <=> Acetyl-CoA. 2 Acetyl-CoA <=> CoA + Acetoacetyl-CoA (R00238, EC 2.3.1.16, 2.3.1.9). Catalysed by acetyl-CoA C-acetyltransferase: D7316_00460, pcaF, bktB, D7316_02053, fadA_2, thlA_1, fadA_3, thlA_2, fadI_3, fadA_6, D7316_04308, D7316_04516, caiD_13, fadA5_2, fadA5_3; acetyl-CoA acyltransferase: paaJ_1, fadA_1, paaJ_2, paaJ_3, fadA_4, fadA_5, fadA_7, fadA5_1, fadA_8, fadA5_2, fadA5_3.

## Further reactions
Hexadecanoic acid <=> Palmitoyl-CoA. ATP + Hexadecanoic acid + CoA <=> AMP + Palmitoyl-CoA + Diphosphate (R01280, EC 6.2.1.3). Catalysed by long-chain-fatty-acid---CoA ligase: D7316_00243, D7316_00501, lcfB_3 (D7316_01719), menE_1 (D7316_02001), D7316_02070, lcfB_5 (D7316_02088), lcfB_8 (D7316_02232), lcfB_9 (D7316_02286), lcfB_10 (D7316_02406), menE_4 (D7316_02521), lcfB_13 (D7316_03117), lcfB_14 (D7316_03120), lcfB_16 (D7316_03678), lcfB_17 (D7316_03690).
(S)-3-Hydroxybutanoyl-CoA <=> (R)-3-Hydroxybutanoyl-CoA (R03276, EC 5.1.2.3). Catalysed by 3-hydroxyacyl-CoA dehydrogenase / enoyl-CoA hydratase / 3-hydroxybutyryl-CoA epimerase: fadJ.
Glutaryl-CoA => Crotonoyl-CoA. Glutaryl-CoA + FAD <=> FADH2 + Crotonoyl-CoA + CO2 (R02487, EC 1.3.8.6). Catalysed by glutaryl-CoA dehydrogenase: acdA_2 (D7316_02177), mmgC_15 (D7316_04550).
Primary alcohol <=> Aldehyde. Primary alcohol + NAD+ <=> Aldehyde + NADH + H+ (R00623, EC 1.1.1.1). Catalysed by S-(hydroxymethyl)glutathione dehydrogenase / alcohol dehydrogenase: adhB_1 (D7316_00146), D7316_03373.
Aldehyde <=> Fatty acid. Aldehyde + NAD+ + H2O <=> Fatty acid + NADH + H+ (R00631, EC 1.2.1.3). Catalysed by aldehyde dehydrogenase (NAD+): ald_2 (D7316_01655), ald_3 (D7316_01712), puuC_1 (D7316_02014), aldA (D7316_02078), ald_4 (D7316_02110), geoB_1 (D7316_02155), betB_3 (D7316_02348), ald_5 (D7316_02509), geoB_2 (D7316_03234), ald_6 (D7316_03764), alkH (D7316_04274), geoB_3 (D7316_04275), geoB_4 (D7316_04312), geoB_5 (D7316_04541), D7316_04868.
Fatty acid => omega-Hydroxy fatty acid. Fatty acid + Oxygen + 2 Reduced rubredoxin + 2 H+ <=> omega-Hydroxy fatty acid + 2 Oxidized rubredoxin + H2O (R01347, EC 1.14.15.3). Catalysed by alkane 1-monooxygenase: alkB (D7316_05156).
Oxidized rubredoxin => Reduced rubredoxin. 2 Reduced rubredoxin + NAD+ + H+ <=> 2 Oxidized rubredoxin + NADH (R02000, EC 1.18.1.3). Catalysed by 3-phenylpropionate/trans-cinnamate dioxygenase ferredoxin reductase component: andAa (D7316_03163), thcD_2 (D7316_03239), thcD_3 (D7316_03417), thcD_4 (D7316_05153).
Reduced rubredoxin + Alkane => Primary alcohol + Oxidized rubredoxin. Alkane + 2 Reduced rubredoxin + Oxygen + 2 H+ <=> 2 Oxidized rubredoxin + Primary alcohol + H2O (R02281, EC 1.14.15.3). Catalysed by alkane 1-monooxygenase: alkB.

## Modules complete in this genome
beta-Oxidation, acyl-CoA synthesis (M00086)
beta-Oxidation (M00087)
